Organism: Romboutsia ilealis. Proteins placed by automatic annotation (unreviewed entries).

Sub-pathway: malonyl-CoA from acetyl-CoA
Step 1 of 1: biotin carboxylase (EC 6.3.4.14). Genes: CRIB_968 (A0A1V1I0R0)
  N(6)-biotinyl-L-lysyl-[protein] + hydrogencarbonate + ATP = N(6)-carboxybiotinyl-L-lysyl-[protein] + ADP + phosphate + H(+) [RHEA:13501]
Step 1 of 1: acetyl-CoA carboxytransferase (EC 2.1.3.15). Genes: accA (CRIB_970, A0A1V1I0G1), accD (CRIB_969, A0A1V1I0G5)
  N(6)-carboxybiotinyl-L-lysyl-[protein] + acetyl-CoA = N(6)-biotinyl-L-lysyl-[protein] + malonyl-CoA [RHEA:54728]

Pathway: malonyl-CoA biosynthesis (lipid metabolism) in Romboutsia ilealis.
